Pathway: Cationic antimicrobial peptide (CAMP) resistance - Corynebacterium afermentans subsp. lipophilum
KEGG pathway cafe01503
Organism: Corynebacterium afermentans subsp. lipophilum (Prokaryotes > Bacteria > Actinomycetota > Corynebacterium)
Projected from a reference pathway through KEGG orthologs, so not all of it need apply to this organism.
Class: Human Diseases > Drug resistance: antimicrobial

## Genes
lytC (CAFEL_11120): N-acetylmuramoyl-L-alanine amidase LytC precursor [K01448; EC 3.5.1.28]
ppiA (CAFEL_00150): Peptidyl-prolyl cis-trans isomerase A [K03767; EC 5.2.1.8]
